Hypericibacter-adhaerens (paromita98/RECONSTRUCTION-OF-GENOME-SCALE-METABOLIC-MODEL): beta-alanine degradation II
Organism: Hypericibacter adhaerens
5 reactions and 8 genes.

reaction | equation | compartment | EC | gene rule | PMID
3-Oxopropanoate:NAD+ oxidoreductase (decarboxylating, CoA-acetylating) | NAD + CoA + 3-Oxopropanoate → CO2 + NADH + Acetyl-CoA | cytosol | 1.2.1.18 | NZ_CP042582_1_1453642_1452203 | -
3-Oxopropanoate:NADP+ oxidoreductase (decarboxylating, CoA-acetylating) | NADP + CoA + 3-Oxopropanoate → CO2 + NADPH + Acetyl-CoA | cytosol | 1.2.1.18 | NZ_CP042582_1_1453642_1452203 | -
3-oxopropanoate:NADP+ oxidoreductase (CoA-malonylating) | NADP + CoA + 3-Oxopropanoate ⇌ H+ + NADPH + Malonyl-CoA | cytosol | 1.2.1.18 | NZ_CP042582_1_1453642_1452203 | -
L-Alanine:3-oxopropanoate aminotransferase | L-Alanine + 3-Oxopropanoate ⇌ Pyruvate + beta-Alanine | cytosol | 2.6.1.18 | NZ_CP042582_1_1344838_1346121 or NZ_CP042582_1_2061379_2060078 or NZ_CP042582_1_2664959_2666338 or NZ_CP042582_1_3052807_3054156 or NZ_CP042582_1_3054209_3055579 or NZ_CP042582_1_4176602_4177951 or NZ_CP042582_1_4968118_4969377 | -
L-Alanine:3-oxopropanoate aminotransferase | L-Alanine + 3-Oxo-2-methylpropanoate ⇌ Pyruvate + L-3-Amino-isobutyrate | cytosol | 2.6.1.18 | NZ_CP042582_1_1344838_1346121 or NZ_CP042582_1_2061379_2060078 or NZ_CP042582_1_2664959_2666338 or NZ_CP042582_1_3052807_3054156 or NZ_CP042582_1_3054209_3055579 or NZ_CP042582_1_4176602_4177951 or NZ_CP042582_1_4968118_4969377 | -